Type I collagen synthesis in the context of osteogenesis imperfecta
Danio rerio pathway, WikiPathways WP4786
This pathway was inferred from Homo sapiens pathway WP4786.gpml (WP4786_r140190) with a 97.0% conversion rate.
Classified as: osteogenesis imperfecta; disease pathway

Type I collagen — the major protein component of the extracellular matrix in bone, skin and tendon — is mainly secreted by osteoblasts, dermal fibroblasts and tenocytes. Despite the relatively simple structure of the collagen triple helix, the biosynthesis of type I procollagen is extremely complex, involving multiple steps and requiring an ensemble of proteins for post-translational modifications, folding, transport, secretion and quality control. The COL1A1 and COL1A2 transcripts are translated in the rough endoplasmic reticulum (rER), and the α(I)‑chains undergo a series of post-translational modifications. Helical prolines in position Y of the Gly-Xaa-Yaa repeat are hydroxylated in position C4 by prolyl 4‑hydroxylase 1 (P4H1), whereas specific prolines in the X positions are 3‑hydroxylated by P3H1 and P3H2. Some lysine residues are hydroxylated by lysyl hydroxylases (LH1 and LH2, encoded by PLOD1 and PLOD2 respectively), and glycosylation of hydroxylysines into galactosyl-hydroxylysine and glucosyl-galactosyl-hydroxylysine is catalysed by procollagen galactosyltransferase 1 and procollagen glucosyltransferase 1. After synthesis of the carboxy-terminal propeptide, it forms intra-chain disulfide bonds and remains attached to the rER membrane. Selection and association of the correct chains into a triple helix occur by diffusion of the C-propeptides attached to the rER membrane. A nucleus for triple helix formation is formed that staggers the chains in the correct order and initiates triple helix formation. Protein disulfide isomerase catalyses inter-chain disulfide bond formation, which stabilize the folding nucleus. Hydroxylation of proline residues and some lysine residues continues and triple helix formation proceeds from the C-terminal end towards the amino-terminal end. During this phase, 65 kDa FK506‑binding protein (FKBP65; encoded by FKBP10) and a complex formed by P3H1 — CRTAP– PPIase B (peptidyl-prolyl cis–trans isomerase B) — seem to play a crucial part. The complex is involved in the Hydroxylation of proline 986 of the collagen α1(I)-chain and α1(II)-chain and proline 707 of the α2(I)-chain, which are thought to be important for supramolecular assembly of collagen fibrils and to serve as binding sites for chaperones or small leucine-rich proteoglycans. Beyond its prolyl 3‑hydroxylase activity, the complex functions as a PPIase and chaperone for collagen folding. Indeed, the fast propagation of the triple helix requires the isomerization of cis peptide bonds that convert proline residues into trans configuration, mainly by PPIase B24. When most of the helix is folded, the N-propeptides associate and form the small triple helix within this domain. The newly formed triple helix is stabilized by serpin H1 (also known as HSP47; encoded by SERPINH1) and FKBP65. Further modifications occur during transport from the rER to the Golgi apparatus in special coat protein complex vesicles that contain melanoma inhibitory activity protein 3 (also known as TANGO1, encoded by MIA) and through the Golgi stack by cisternal maturation. Serpin H1 also has binding sites along the helical portion of the molecule and assists shuttling of folded collagen into the cis-Golgi. These biosynthetic steps depend on a proper rER environment (for example, optimal calcium levels and redox potential), and the quality-control mechanisms can lead to the activation of the unfolded protein response using the ER-associated degradation pathway or the autophagy-mediated lysosomal degradation system to eliminate molecules that were not properly folded. Once secreted, the propeptides of procollagen are cleaved by a disintegrin and metalloproteinase with thrombospondin motifs 2 (ADAMTS2) and bone morphogenetic protein 1 (BMP1) into mature type I collagen. This initiates collagen fibre formation and these fibrils are stabilized by crosslink formation, in which certain lysine and hydroxylysine residues in the triple helix and the  telopeptides are oxidized by lysyl oxidases and converted into allysine and hydroxyallysine. These residues then initially form divalent crosslinks that convert into mature trivalent pyridinoline and pyrrole crosslinks to stabilize the fibril structure in tissues.

Bone formation consists of the secretion of bone extracellular matrix components (mainly type I collagen) by osteoblasts. The unmineralized bone matrix (osteoid) subsequently becomes mineralized. In addition, osteoblasts and osteocytes release many cytokines, including receptor activator of nuclear factor-κB ligand (RANKL; also known as TNFSF11) and osteoprotegerin (OPG, encoded by TNFRSF11B), which regulate bone resorption by osteoclasts. RANKL acts on osteoclast precursor cells by binding to receptor activator of nuclear factor-κB (RANK; also known as TNFRSF11A) on their surface, thereby favouring their differentiation to osteoclasts. OPG, by interacting with RANKL, prevents the binding of RANKL to RANK. Some osteoblasts become embedded in the mineralized bone matrix and differentiate to osteocytes, which produce, among other factors, sclerostin, an inhibitor of the WNT pathway that is known to stimulate bone formation by stimulating osteoblast activity.

Linked with a dotted arrow to the GeneProduct nodes are diseases caused by mutation in the respective gene.

Adapted from [5]

How the pathway is wired (the order is not curated; it follows the arrows of the diagram):
1. CABZ01079427.1 -> OMIM:615066 Osteogenesis Imperfecta, Type XIV (dashed line)
2. K⁺ is linked to K⁺ (catalysed by CABZ01079427.1)
3. Ca²⁺ is linked to Ca²⁺ (catalysed by itpr1a)
4. col1a1a -> OMIM:166200 Osteogenesis imperfecta, type I; OMIM:166210 Osteogenesis imperfecta, type II; OMIM:259420 Osteogenesis imperfecta, type III; OMIM:166220 Osteogenesis imperfecta, type IV; OMIM:114000 Caffey disease (dashed line)
5. col1a1a => Modified alpha1 chain (catalysed by plod2, si:ch73-68b22.2 (LOC110438249), p4ha1b, plod1a, COLGALT1 (colgalt1b), p4hb)
6. Modified alpha1 chain => alpha1 chain with chaperones (catalysed by serpinh1b)
7. alpha1 chain with chaperones => Triple helix
8. Triple helix => Stabilised triple helix (catalysed by serpinh1b, fkbp10b)
9. Stabilised triple helix => Triple helix (catalysed by mia3)
10. Triple helix -> Triple helix
11. Triple helix => Mature type I collagen (catalysed by bmp1b, adamts2 (adamts2a))
12. Mature type I collagen => Stabilised fibrils (catalysed by loxa)
13. col1a2 -> OMIM:166210 Osteogenesis imperfecta, type II; OMIM:259420 Osteogenesis imperfecta, type III; OMIM:166220 Osteogenesis imperfecta, type IV (dashed line)
14. col1a2 => modified alpha2 chain (dashed line)
15. modified alpha2 chain => Triple helix
16. col1a1a => alpha1 chain with chaperones (dashed line)
17. alpha1 chain with chaperones => Triple helix (catalysed by crtap:p3h1:ppib complex; PMID 17055431, 15044469, 19940144, 21670757)
18. Regulatory Proteins => Regulatory proteins transported from ER membrane in times of ER stress (catalysed by creb3l1)
19. p4hb -> OMIM:112240 Cole-Carpenter syndrome 1 (dashed line)
20. (mbtps1, mbtps2) cleaves Regulatory proteins transported from ER membrane in times of ER stress
21. p3h1 -> OMIM:610915 Osteogenesis imperfecta, type VIII (dashed line)
22. crtap -> OMIM:610682 Osteogenesis imperfecta, type VII (dashed line)
23. mbtps2 -> OMIM:301014 Osteogenesis imperfecta, type XIX (dashed line)
24. creb3l1 -> OMIM:616229 Osteogenesis imperfecta, type XVI (dashed line)
25. ppib -> OMIM:259440 Osteogenesis imperfecta, type IX (dashed line)
26. bmp1b -> OMIM:614856 Osteogenesis imperfecta, type XIII (dashed line)
27. plod1a -> OMIM:225400 Ehlers-Danlos syndrome, kyphoscoliotic type, 1 (dashed line)
28. plod2 -> OMIM:609220 Bruck syndrome 2 (dashed line)
29. serpinh1b -> OMIM:613848 Osteogenesis imperfecta, type X (dashed line)
30. fkbp10b -> OMIM:610968 Osteogenesis imperfecta, type XI; OMIM:259450 Bruck syndrome 1 (dashed line)
31. sp7 -> osteoblast-specific transcription factor essential for bone development (dashed line)
32. sp7 -> OMIM:613849 Osteogenesis imperfecta, type XII (dashed line)
33. ifitm5 -> Unknown crucial role during bone mineralization, hypothesized interaction with PEDF (SERPINH1) (dashed line)
34. ifitm5 -> OMIM:610967 Osteogenesis imperfecta, type V (dashed line)
35. lrp5 -> OMIM:166710 Osteoporosis; OMIM:144750 Endosteal Hyperostosis, Autosomal Dominant; OMIM:259770 Osteoporosis-Pseudoglioma Syndrome (dashed line)
36. tnfrsf1b -> OMIM:174810 Familial Expansile Osteolysis; OMIM:612301 Osteopetrosis, Autosomal Recessive 7; OMIM:224300 Dysosteosclerosis (dashed line)
37. tnfrsf1b => Differentiation to osteoclasts
38. tnfsf11 binds TNFRSF11B
39. tnfsf11 -> OMIM:259710 Osteopetrosis, autosomal recessive 2 (dashed line)
40. TNFRSF11B -> OMIM:239000 Paget disease of bone 5, juvenile-onset (dashed line)
41. serpinf1 -| wnt1
42. serpinf1 -> OMIM:613982 Osteogenesis imperfecta, type VI (dashed line)
43. wnt1 binds fzd1:lrp6:lrp5 complex
44. wnt1 -> OMIM:615220 Osteogenesis imperfecta, type XV (dashed line)
45. fzd1:lrp6:lrp5 complex stimulates Osteoblast differentiation (bone formation)

Also drawn, without a connecting line: p3h2

Members (33): creb3l1, itpr1a, crtap, sp7, LOC110438249, p4ha1b, tnfrsf11b, tnfrsf1b, mbtps1, fzd1, bmp1b, tnfsf11, lrp6, plod2, adamts2a, plod1a, wnt1, CABZ01079427.1, loxa, serpinh1b, col1a1a, p3h1, lrp5, serpinf1, mia3, fkbp10b, col1a2, mbtps2, colgalt1b, ppib, p4hb, ifitm5, p3h2

Compounds: K⁺, Ca²⁺

Diagram labels: Cytoplasm; Rough endoplasmic reticulum; Extracellular space; necessary for intracellular calcium flux and involved in cell differentiation; Collagen synthesis; Golgi apparatus; Alpha chains combined to form triple helix; Cleavage of propeptides of procollagen
References:
- Morello R et al. (2006) CRTAP is required for prolyl 3- hydroxylation and mutations cause recessive osteogenesis imperfecta. Cell. PMID 17055431
- Forlino A et al. (2011) New perspectives on osteogenesis imperfecta. Nat Rev Endocrinol. PMID 21670757
- Vranka JA et al. (2004) Prolyl 3-hydroxylase 1, enzyme characterization and identification of a novel family of enzymes. J Biol Chem. PMID 15044469
- Marini JC et al. (2017) Osteogenesis imperfecta. Nat Rev Dis Primers. PMID 28820180
- Weis MA et al. (2010) Location of 3-hydroxyproline residues in collagen types I, II, III, and V/XI implies a role in fibril supramolecular assembly. J Biol Chem. PMID 19940144